Regulon: HAT2 targets
Species: Arabidopsis thaliana
Database: PlantRegMap
Transcription factor gene: AT5G47370
Family: HD-ZIP
Product: Homeobox-leucine zipper protein 4 (HB-4) / HD-ZIP protein
Method: promoter scan with the factor's binding motif, no further support

Genes with the motif in their promoter (226):
ABCA2 ACBP3 AGL23 AGL41 AGP7 ALDH10A9 AOC1 APL2 AREB3 ARO2 AT1G02210 AT1G02270 AT1G05310 AT1G05670 AT1G07440 AT1G11340 AT1G24610 AT1G27030 AT1G27200 AT1G27290 AT1G29770 AT1G32000 AT1G32910 AT1G33265 AT1G44094
AT1G48530 AT1G49000 AT1G49832 AT1G50750 AT1G51530 AT1G51540 AT1G54070 AT1G55240 AT1G55590 AT1G56050 AT1G59950 AT1G62170 AT1G65240 AT1G66940 AT1G67870 AT1G67890 AT1G70990 AT1G72250 AT1G72790 AT1G76350 AT1G76620 AT1G76640 AT1G78922 AT1G79870 AT1G80580
AT2G05970 AT2G10014 AT2G17340 AT2G17787 AT2G19160 AT2G20270 AT2G21235 AT2G21340 AT2G22802 AT2G33847 AT2G34585 AT2G40650 AT2G40660 AT2G41440 AT2G41450 AT2G41710 AT2G41920 AT2G43795 AT2G43860 AT2G45040 AT2G45290 AT3G01175 AT3G01513 AT3G02480 AT3G04450
AT3G06210 AT3G07080 AT3G08520 AT3G10310 AT3G16712 AT3G17460 AT3G19340 AT3G22660 AT3G24210 AT3G26460 AT3G27860 AT3G28330 AT3G29375 AT3G30200 AT3G43610 AT3G44090 AT3G44850 AT3G45480 AT3G45700 AT3G47920 AT3G50140 AT3G51290 AT3G52260 AT3G55890 AT4G01595
AT4G01703 AT4G01735 AT4G01740 AT4G03945 AT4G03950 AT4G04200 AT4G05590 AT4G10720 AT4G10870 AT4G11910 AT4G13965 AT4G16030 AT4G16060 AT4G16070 AT4G16190 AT4G16920 AT4G18823 AT4G19925 AT4G20390 AT4G24420 AT4G25433 AT4G25900 AT4G27300 AT4G28570 AT4G29270
AT4G30993 AT4G32378 AT4G32380 AT4G35519 AT4G36245 AT4G37553 AT4G38495 AT4G39130 AT5G06370 AT5G06380 AT5G09240 AT5G10160 AT5G10990 AT5G12060 AT5G14460 AT5G16250 AT5G23640 AT5G24940 AT5G27330 AT5G41605 AT5G41908 AT5G45880 AT5G47540 AT5G48200 AT5G52030
AT5G52790 AT5G53070 AT5G54720 AT5G54850 AT5G54855 AT5G57670 AT5G58412 AT5G58790 AT5G61240 AT5G64820 AT5G65250 AtIPCS1 ATL9 ATNTT2 AXS1 C/VIF2 CcdA CDC48B CDI CDL1 CDPK9 CHIP CRCK3 CRK5 CSLA02
CUL4 cwINV4 CYCA2;4 DJ1B ELF9 emb1644 EMB2423 emb2444 EMB3114 ESP EXPA7 GASA5 GBF2 GRF1 HA5 HVA22E MEE27 MEE9 MIR171c MIR418 MURE NAP12 NQR OBP4 ORP1B
PAP1 PDLP6 PGR7 PIP2A PRE1 PROPEP3 PTAC12 PYD2 RABB1a RBX1 RIF10 ROPGEF12 RPF2 SBP3 SRS8 TBL14 TO1 TOPP9 TPS10 TRM20 UKL2 UNE17 VSR2 WRKY10 XTH21
ZAT11
